MapMan bin: Multi-process regulation > phosphatidylinositol and inositol phosphate system > biosynthesis > inositol phosphate kinase activities > bifunctional inositol pyrophosphate kinase and phosphatase (VIP)
Species: Salvia bowleyana
Database: MapMan bin assignment (PLAZA 5.0)
Identifier: 27.5.1.5.5
Parent bin: Multi-process regulation > phosphatidylinositol and inositol phosphate system > biosynthesis > inositol phosphate kinase activities

Genes assigned to this bin (1):
- SalBow1G6919
